Protein modification > N-linked glycosylation > dolichol-phosphate-linked oligosaccharide precursor assembly > ALG7 UDP-N-acetylglucosamine-phosphate transferase
Galdieria sulphuraria, MapMan bin assignment (Mercator4 X4, Ensembl Plants 39)

Identifier: 18.1.4.1
Parent bin: Protein modification > N-linked glycosylation > dolichol-phosphate-linked oligosaccharide precursor assembly

Genes assigned to this bin (1):
- Gasu_28560 (UDP-N-acetylglucosamine--dolichyl-phosphateN-acetylglucosaminephosphotransferase)
